Receptor: Pag.A18G001346.1.v3.1
Organism: Populus alba x Populus glandulosa

Ligands in cell-cell communication lists:
1. Pag.B12G001249.1.v3.1: listed by PlantPhoneDB; from orthologs